UDP-N-acetyl-alpha-D-glucosamine biosynthesis in Methanohalophilus halophilus

Class: Nucleotide-sugar biosynthesis. Proteins placed by automatic annotation (unreviewed entries).

Sub-pathway: UDP-N-acetyl-alpha-D-glucosamine from N-acetyl-alpha-D-glucosamine 1-phosphate
Step 1 of 1: UDP-N-acetylglucosamine diphosphorylase (EC 2.7.7.23); glucosamine-1-phosphate N-acetyltransferase (EC 2.3.1.157). Genes: BHR79_03135 (A0A1L3Q127), BHR79_03150 (A0A1L3Q1A9)
  N-acetyl-alpha-D-glucosamine 1-phosphate + UTP + H(+) = UDP-N-acetyl-alpha-D-glucosamine + diphosphate [RHEA:13509]
  alpha-D-glucosamine 1-phosphate + acetyl-CoA = N-acetyl-alpha-D-glucosamine 1-phosphate + CoA + H(+) [RHEA:13725]
